One subsystem of ecModel (Yeast-Species-GEMs, ec_Lachancea_fermentati_GEM), a genome-scale metabolic model of Lachancea fermentati: 117 reactions and 21 genes.

- 3-oxooctadecanoyl-CoA + coenzyme A => acetyl-CoA + palmitoyl-CoA in the peroxisome. acetyl-CoA C-acyltransferase (palmitoyl-CoA) (EC 2.3.1.16), encoded by POT1.
- (R)-carnitine + acetyl-CoA => coenzyme A + O-acetylcarnitine in the peroxisome. carnitine O-acetyltransferase (EC 2.3.1.7), encoded by CAT2.
- AMP + diphosphate + palmitoyl-CoA => ATP + coenzyme A + palmitate in the peroxisome. fatty-acid--CoA ligase (hexadecanoate) (reversible) (EC 6.2.1.3), encoded by FAA2.
- ATP + coenzyme A + palmitate => AMP + diphosphate + palmitoyl-CoA in the peroxisome. fatty-acid--CoA ligase (hexadecanoate) (EC 6.2.1.3), encoded by FAA2.
- oxygen [peroxisome] + palmitoyl-CoA [peroxisome] + 8.547e-07 prot_A0A1G4MGK9 [cytoplasm] => hexadec-2-enoyl-CoA [peroxisome] + hydrogen peroxide [peroxisome]. acyl-CoA oxidase (hexadecanoyl-CoA) (No1), encoded by POX1.
- 3-oxohexacosanoyl-CoA + coenzyme A => acetyl-CoA + tetracosanoyl-CoA in the peroxisome. acetyl-CoA C-acyltransferase (tetracosanoyl-CoA) (EC 2.3.1.16), encoded by POT1.
- oxygen [peroxisome] + tetracosanoyl-CoA [peroxisome] + 8.547e-07 prot_A0A1G4MGK9 [cytoplasm] => hydrogen peroxide [peroxisome] + trans-tetracos-2-enoyl-CoA [peroxisome]. acyl-CoA oxidase (tetracosanoyl-CoA) (No1), encoded by POX1.
- 3-oxopalmitoyl-CoA + coenzyme A => acetyl-CoA + myristoyl-CoA in the peroxisome. acetyl-CoA C-acyltransferase (myristoyl-CoA) (EC 2.3.1.16), encoded by POT1.
- AMP + diphosphate + myristoyl-CoA => ATP + coenzyme A + myristate in the peroxisome. fatty-acid--CoA ligase (tetradecanoate) (reversible) (EC 6.2.1.3), encoded by FAA2.
- ATP + coenzyme A + myristate => AMP + diphosphate + myristoyl-CoA in the peroxisome. fatty-acid--CoA ligase (tetradecanoate) (EC 6.2.1.3), encoded by FAA2.
- myristoyl-CoA [peroxisome] + oxygen [peroxisome] + 8.547e-07 prot_A0A1G4MGK9 [cytoplasm] => hydrogen peroxide [peroxisome] + trans-tetradec-2-enoyl-CoA [peroxisome]. acyl-CoA oxidase (tetradecanoyl-CoA) (No1), encoded by POX1.
- 3-oxotetradecanoyl-CoA + coenzyme A => acetyl-CoA + lauroyl-CoA in the peroxisome. acetyl-CoA C-acyltransferase (lauroyl-CoA) (EC 2.3.1.16), encoded by POT1.
- AMP + diphosphate + lauroyl-CoA => ATP + coenzyme A + laurate in the peroxisome. fatty-acid--CoA ligase (dodecanoate) (reversible) (EC 6.2.1.3), encoded by FAA2.
- ATP + coenzyme A + laurate => AMP + diphosphate + lauroyl-CoA in the peroxisome. fatty-acid--CoA ligase (dodecanoate) (EC 6.2.1.3), encoded by FAA2.
- lauroyl-CoA [peroxisome] + oxygen [peroxisome] + 8.547e-07 prot_A0A1G4MGK9 [cytoplasm] => hydrogen peroxide [peroxisome] + trans-dodec-2-enoyl-CoA [peroxisome]. acyl-CoA oxidase (dodecanoyl-CoA) (No1), encoded by POX1.
- 3-oxodecanoyl-CoA + coenzyme A => acetyl-CoA + octanoyl-CoA in the peroxisome. acetyl-CoA C-acyltransferase (octanoyl-CoA) (EC 2.3.1.16), encoded by POT1.
- AMP + diphosphate + octanoyl-CoA => ATP + coenzyme A + octanoate in the peroxisome. fatty-acid--CoA ligase (octanoate) (reversible) (EC 6.2.1.3), encoded by FAA2.
- ATP + coenzyme A + octanoate => AMP + diphosphate + octanoyl-CoA in the peroxisome. fatty-acid--CoA ligase (octanoate) (EC 6.2.1.3), encoded by FAA2.
- octanoyl-CoA [peroxisome] + oxygen [peroxisome] + 8.547e-07 prot_A0A1G4MGK9 [cytoplasm] => hydrogen peroxide [peroxisome] + trans-oct-2-enoyl-CoA [peroxisome]. acyl-CoA oxidase (octanoyl-CoA) (No1), encoded by POX1.
- 3-oxolauroyl-CoA + coenzyme A => acetyl-CoA + decanoyl-CoA in the peroxisome. acetyl-CoA C-acyltransferase (decanoyl-CoA) (EC 2.3.1.16), encoded by POT1.
- AMP + decanoyl-CoA + diphosphate => ATP + coenzyme A + decanoate in the peroxisome. fatty-acid--CoA ligase (decanoate) (reversible) (EC 6.2.1.3), encoded by FAA2.
- ATP + coenzyme A + decanoate => AMP + decanoyl-CoA + diphosphate in the peroxisome. fatty-acid--CoA ligase (decanoate) (EC 6.2.1.3), encoded by FAA2.
- decanoyl-CoA [peroxisome] + oxygen [peroxisome] + 8.547e-07 prot_A0A1G4MGK9 [cytoplasm] => hydrogen peroxide [peroxisome] + trans-dec-2-enoyl-CoA [peroxisome]. acyl-CoA oxidase (decanoyl-CoA) (No1), encoded by POX1.
- glyoxylate + L-alanine => L-glycine + pyruvate in the cytoplasm. alanine glyoxylate aminotransferase (EC 2.6.1.44), encoded by AGX1.
- (R)-carnitine + acetyl-CoA => coenzyme A + O-acetylcarnitine in the cytoplasm. carnitine O-acetyltransferase (EC 2.3.1.7), encoded by YAT1 or YAT2.
- coenzyme A + O-acetylcarnitine => (R)-carnitine + acetyl-CoA in the mitochondrion. carnitine O-acetyltransferase (EC 2.3.1.7), encoded by CAT2.
- H2O + NAD => AMP + 2 H+ + NMN in the peroxisome. NAD diphosphatase (EC 3.6.1.22), encoded by NPY1.
- coenzyme A + acetoacetyl-CoA => 2 acetyl-CoA in the peroxisome. acetyl-CoA C-acyltransferase (acetyl-CoA) (EC 2.3.1.16), encoded by POT1.
- coenzyme A + 3-oxohexanoyl-CoA => acetyl-CoA + butanoyl-CoA in the peroxisome. acetyl-CoA C-acyltransferase (butanoyl-CoA) (EC 2.3.1.16), encoded by POT1.
- oxygen [peroxisome] + butanoyl-CoA [peroxisome] + 8.547e-07 prot_A0A1G4MGK9 [cytoplasm] => hydrogen peroxide [peroxisome] + but-2-enoyl-CoA [peroxisome]. acyl-CoA oxidase (butanoyl-CoA) (No1), encoded by POX1.
- coenzyme A + 3-oxooctanoyl-CoA => acetyl-CoA + hexanoyl-CoA in the peroxisome. acetyl-CoA C-acyltransferase (hexanoyl-CoA) (EC 2.3.1.16), encoded by POT1.
- oxygen [peroxisome] + hexanoyl-CoA [peroxisome] + 8.547e-07 prot_A0A1G4MGK9 [cytoplasm] => hydrogen peroxide [peroxisome] + trans-hex-2-enoyl-CoA [peroxisome]. acyl-CoA oxidase (hexanoyl-CoA) (No1), encoded by POX1.
- coenzyme A + 3-oxoicosanoyl-CoA => acetyl-CoA + stearoyl-CoA in the peroxisome. acetyl-CoA C-acyltransferase (stearoyl-CoA) (EC 2.3.1.16), encoded by POT1.
- AMP + diphosphate + stearoyl-CoA => ATP + coenzyme A + stearate in the peroxisome. fatty-acid--CoA ligase (octadecanoate), peroxisome (reversible) (EC 6.2.1.3), encoded by FAA2.
- ATP + coenzyme A + stearate => AMP + diphosphate + stearoyl-CoA in the peroxisome. fatty-acid--CoA ligase (octadecanoate), peroxisome (EC 6.2.1.3), encoded by FAA2.
- oxygen [peroxisome] + stearoyl-CoA [peroxisome] + 8.547e-07 prot_A0A1G4MGK9 [cytoplasm] => hydrogen peroxide [peroxisome] + trans-octadec-2-enoyl-CoA [peroxisome]. acyl-CoA oxidase (octadecanoyl-CoA) (No1), encoded by POX1.
- coenzyme A + 3-oxodocosanoyl-CoA => acetyl-CoA + icosanoyl-CoA in the peroxisome. acetyl-CoA C-acyltransferase (icosanoyl-CoA) (EC 2.3.1.16), encoded by POT1.
- oxygen [peroxisome] + icosanoyl-CoA [peroxisome] + 8.547e-07 prot_A0A1G4MGK9 [cytoplasm] => hydrogen peroxide [peroxisome] + trans-icos-2-enoyl-CoA [peroxisome]. acyl-CoA oxidase (icosanoyl-CoA) (No1), encoded by POX1.
- coenzyme A + 3-oxotetracosanoyl-CoA => acetyl-CoA + docosanoyl-CoA in the peroxisome. acetyl-CoA C-acyltransferase (docosanoyl-CoA) (EC 2.3.1.16), encoded by POT1.
- oxygen [peroxisome] + docosanoyl-CoA [peroxisome] + 8.547e-07 prot_A0A1G4MGK9 [cytoplasm] => hydrogen peroxide [peroxisome] + trans-docos-2-enoyl-CoA [peroxisome]. acyl-CoA oxidase (docosanoyl-CoA) (No1), encoded by POX1.
- coenzyme A + 3-oxo-cis-hexadec-9-enoyl-CoA => acetyl-CoA + cis-tetradec-7-enoyl-CoA in the peroxisome. acetyl-CoA C-acyltransferase (cis-tetradec-7-enoyl-CoA) (EC 2.3.1.16), encoded by POT1.
- oxygen [peroxisome] + cis-tetradec-7-enoyl-CoA [peroxisome] + 8.547e-07 prot_A0A1G4MGK9 [cytoplasm] => hydrogen peroxide [peroxisome] + trans-2,cis-7-tetradecadienoyl-CoA [peroxisome]. acyl-CoA oxidase (cis-tetradec-7-enoyl-CoA) (No1), encoded by POX1.
- coenzyme A + 3-oxo-cis-tetradec-7-enoyl-CoA => acetyl-CoA + cis-dodec-5-enoyl-CoA in the peroxisome. acetyl-CoA C-acyltransferase (cis-dodec-5-enoyl-CoA) (EC 2.3.1.16), encoded by POT1.
- oxygen [peroxisome] + cis-dodec-5-enoyl-CoA [peroxisome] + 8.547e-07 prot_A0A1G4MGK9 [cytoplasm] => hydrogen peroxide [peroxisome] + trans-2,cis-5-dodecadienoyl-CoA [peroxisome]. acyl-CoA oxidase (cis-dodec-5-enoyl-CoA) (No1), encoded by POX1.
- trans-2,cis-5-dodecadienoyl-CoA => trans-3,cis-5-dodecadienoyl-CoA in the peroxisome. delta3,delta2-enoyl-CoA isomerase (trans-2,cis-5-dodecadienoyl-CoA) (EC 5.3.3.8), encoded by ECI1.
- coenzyme A + 3-oxo-cis-dodec-5-enoyl-CoA => acetyl-CoA + cis-dec-3-enoyl-CoA in the peroxisome. acetyl-CoA C-acyltransferase (cis-dec-3-enoyl-CoA) (EC 2.3.1.16), encoded by POT1.
- cis-dec-3-enoyl-CoA => trans-dec-2-enoyl-CoA in the peroxisome. delta3,delta2-enoyl-CoA isomerase (cis-dec-3-enoyl-CoA) (EC 5.3.3.8), encoded by ECI1.
- coenzyme A + 3-oxo-cis-octadec-9-enoyl-CoA => acetyl-CoA + cis-hexadec-7-enoyl-CoA in the peroxisome. acetyl-CoA C-acyltransferase (cis-hexadec-7-enoyl-CoA) (EC 2.3.1.16), encoded by POT1.
- oxygen [peroxisome] + cis-hexadec-7-enoyl-CoA [peroxisome] + 8.547e-07 prot_A0A1G4MGK9 [cytoplasm] => hydrogen peroxide [peroxisome] + trans-2,cis-7-hexadecadienoyl-CoA [peroxisome]. acyl-CoA oxidase (cis-hexadec-7-enoyl-CoA) (No1), encoded by POX1.
- coenzyme A + 3-oxo-cis-hexadec-7-enoyl-CoA => acetyl-CoA + cis-tetradec-5-enoyl-CoA in the peroxisome. acetyl-CoA C-acyltransferase (cis-tetradec-5-enoyl-CoA) (EC 2.3.1.16), encoded by POT1.
- oxygen [peroxisome] + cis-tetradec-5-enoyl-CoA [peroxisome] + 8.547e-07 prot_A0A1G4MGK9 [cytoplasm] => hydrogen peroxide [peroxisome] + trans-2,cis-5-tetradecadienoyl-CoA [peroxisome]. acyl-CoA oxidase (cis-tetradec-5-enoyl-CoA) (No1), encoded by POX1.
- trans-2,cis-5-tetradecadienoyl-CoA => trans-3,cis-5-tetradecadienoyl-CoA in the peroxisome. delta3,delta2-enoyl-CoA isomerase (trans-2,cis-5-tetradecadienoyl-CoA) (EC 5.3.3.8), encoded by ECI1.
- coenzyme A + 3-oxo-cis-tetradec-5-enoyl-CoA => acetyl-CoA + cis-dodec-3-enoyl-CoA in the peroxisome. acetyl-CoA C-acyltransferase (cis-dodec-3-enoyl-CoA) (EC 2.3.1.16), encoded by POT1.
- cis-dodec-3-enoyl-CoA => trans-dodec-2-enoyl-CoA in the peroxisome. delta3,delta2-enoyl-CoA isomerase (cis-dodec-3-enoyl-CoA) (EC 5.3.3.8), encoded by ECI1.
- H+ + NADPH + trans-2,trans-4-dodecadienoyl-CoA => NADP(+) + trans-dodec-3-enoyl-CoA in the peroxisome. 2,4-dienoyl-CoA reductase (trans-2,trans-4-dodecadienoyl-CoA) (EC 1.3.1.34), encoded by SPS19.
- isocitrate + NADP(+) => 2-oxoglutarate + carbon dioxide + NADPH in the peroxisome. isocitrate dehydrogenase (NADP+), peroxisomal (EC 1.1.1.42), encoded by IDP3.
- trans-dodec-3-enoyl-CoA => trans-dodec-2-enoyl-CoA in the peroxisome. delta3,delta2-enoyl-CoA isomerase (trans-dodec-3-enoyl-CoA) (EC 5.3.3.8), encoded by ECI1.
- H+ + NADPH + trans-2,trans-4-tetradecadienoyl-CoA => NADP(+) + trans-tetradec-3-enoyl-CoA in the peroxisome. 2,4-dienoyl-CoA reductase (trans-2,trans-4-tetradecadienoyl-CoA) (EC 1.3.1.34), encoded by SPS19.
- trans-tetradec-3-enoyl-CoA => trans-tetradec-2-enoyl-CoA in the peroxisome. delta3,delta2-enoyl-CoA isomerase (trans-tetradec-3-enoyl-CoA) (EC 5.3.3.8), encoded by ECI1.
- ATP [cytoplasm] + H2O [cytoplasm] + lauroyl-CoA [cytoplasm] => ADP [cytoplasm] + H+ [cytoplasm] + lauroyl-CoA [peroxisome] + phosphate [cytoplasm]. fatty acyl-CoA transport via ABC system (C12:0), encoded by PXA2 and PXA1.
- ATP [cytoplasm] + H2O [cytoplasm] + myristoyl-CoA [cytoplasm] => ADP [cytoplasm] + H+ [cytoplasm] + myristoyl-CoA [peroxisome] + phosphate [cytoplasm]. fatty acyl-CoA transport via ABC system (C14:0), encoded by PXA2 and PXA1.
- ATP [cytoplasm] + H2O [cytoplasm] + palmitoyl-CoA [cytoplasm] => ADP [cytoplasm] + H+ [cytoplasm] + palmitoyl-CoA [peroxisome] + phosphate [cytoplasm]. fatty acyl-CoA transport via ABC system (C16:0), encoded by PXA2 and PXA1.
- ATP [cytoplasm] + H2O [cytoplasm] + palmitoleoyl-CoA(4-) [cytoplasm] => ADP [cytoplasm] + H+ [cytoplasm] + phosphate [cytoplasm] + palmitoleoyl-CoA(4-) [peroxisome]. fatty acyl-CoA transport via ABC system (C16:1), encoded by PXA2 and PXA1.
- AMP + diphosphate + palmitoleoyl-CoA(4-) => ATP + coenzyme A + palmitoleate in the peroxisome. fatty-acid--CoA ligase (hexadecenoate), peroxisome (reversible) (EC 6.2.1.3), encoded by FAA2.
- ATP + coenzyme A + palmitoleate => AMP + diphosphate + palmitoleoyl-CoA(4-) in the peroxisome. fatty-acid--CoA ligase (hexadecenoate), peroxisome (EC 6.2.1.3), encoded by FAA2.
- oxygen [peroxisome] + palmitoleoyl-CoA(4-) [peroxisome] + 8.547e-07 prot_A0A1G4MGK9 [cytoplasm] => hydrogen peroxide [peroxisome] + trans-2,cis-9-hexadecadienoyl-CoA [peroxisome]. acyl-CoA oxidase (palmitoleoyl-CoA) (No1), encoded by POX1.
- ATP [cytoplasm] + H2O [cytoplasm] + stearoyl-CoA [cytoplasm] => ADP [cytoplasm] + H+ [cytoplasm] + phosphate [cytoplasm] + stearoyl-CoA [peroxisome]. fatty acyl-CoA transport via ABC system (C18:0), encoded by PXA2 and PXA1.
- ATP [cytoplasm] + H2O [cytoplasm] + oleoyl-CoA [cytoplasm] => ADP [cytoplasm] + H+ [cytoplasm] + oleoyl-CoA [peroxisome] + phosphate [cytoplasm]. fatty acyl-CoA transport via ABC system (C18:1), encoded by PXA2 and PXA1.
- AMP + diphosphate + oleoyl-CoA => ATP + coenzyme A + oleate in the peroxisome. fatty-acid--CoA ligase (octadecenoate), peroxisome (reversible) (EC 6.2.1.3), encoded by FAA2.
- ATP + coenzyme A + oleate => AMP + diphosphate + oleoyl-CoA in the peroxisome. fatty-acid--CoA ligase (octadecenoate), peroxisome (EC 6.2.1.3), encoded by FAA2.
- oleoyl-CoA [peroxisome] + oxygen [peroxisome] + 8.547e-07 prot_A0A1G4MGK9 [cytoplasm] => hydrogen peroxide [peroxisome] + trans-2,cis-9-octadecadienoyl-CoA [peroxisome]. acyl-CoA oxidase (oleoyl-CoA) (No1), encoded by POX1.
- ATP [cytoplasm] + H2O [cytoplasm] + icosanoyl-CoA [cytoplasm] => ADP [cytoplasm] + H+ [cytoplasm] + phosphate [cytoplasm] + icosanoyl-CoA [peroxisome]. fatty acyl-CoA transport via ABC system (C20:0), encoded by PXA2 and PXA1.
- ATP [cytoplasm] + H2O [cytoplasm] + docosanoyl-CoA [cytoplasm] => ADP [cytoplasm] + H+ [cytoplasm] + phosphate [cytoplasm] + docosanoyl-CoA [peroxisome]. fatty acyl-CoA transport via ABC system (C22:0), encoded by PXA2 and PXA1.
- ATP [cytoplasm] + H2O [cytoplasm] + tetracosanoyl-CoA [cytoplasm] => ADP [cytoplasm] + H+ [cytoplasm] + phosphate [cytoplasm] + tetracosanoyl-CoA [peroxisome]. fatty acyl-CoA transport via ABC system (C24:0), encoded by PXA2 and PXA1.
- ATP [cytoplasm] + H2O [cytoplasm] + hexacosanoyl-CoA [cytoplasm] => ADP [cytoplasm] + H+ [cytoplasm] + hexacosanoyl-CoA [peroxisome] + phosphate [cytoplasm]. fatty acyl-CoA transport via ABC system (C26:0), encoded by PXA2 and PXA1.
- hexacosanoyl-CoA [peroxisome] + oxygen [peroxisome] + 8.547e-07 prot_A0A1G4MGK9 [cytoplasm] => hydrogen peroxide [peroxisome] + trans-hexacos-2-enoyl-CoA [peroxisome]. acyl-CoA oxidase (hexacosanoyl-CoA) (No1), encoded by POX1.
- 2 hydrogen peroxide + 3.268e-10 prot_A0A1G4M6N1 => 2 H2O + oxygen in the cytoplasm. catalase (No1), encoded by CTT1.
- 2 hydrogen peroxide [peroxisome] + 3.268e-10 prot_A0A1G4MI45 [cytoplasm] => 2 H2O [peroxisome] + oxygen [peroxisome]. catalase (No1), encoded by CTA1.
- (R)-mevalonate + ATP + 1.2684e-05 prot_A0A1G4MCT4 => (R)-5-phosphomevalonic acid + ADP + H+ in the cytoplasm. mevalonate kinase (atp) (No1), encoded by ERG12.
- (R)-mevalonate + CTP + 1.2684e-05 prot_A0A1G4MCT4 => (R)-5-phosphomevalonic acid + CDP + H+ in the cytoplasm. mevalonate kinase (ctp) (No1), encoded by ERG12.
- (R)-mevalonate + GTP + 1.2684e-05 prot_A0A1G4MCT4 => (R)-5-phosphomevalonic acid + GDP + H+ in the cytoplasm. mevalonate kinase (gtp) (No1), encoded by ERG12.
- (R)-mevalonate + UTP + 1.2684e-05 prot_A0A1G4MCT4 => (R)-5-phosphomevalonic acid + H+ + UDP in the cytoplasm. mevalonate kinase (UTP) (No1), encoded by ERG12.
- isocitrate [mitochondrion] + NADP(+) [mitochondrion] + 4.7646e-06 prot_A0A1G4MFD3 [cytoplasm] => 2-oxoglutarate [mitochondrion] + carbon dioxide [mitochondrion] + NADPH [mitochondrion]. isocitrate dehydrogenase (No1), encoded by IDP1.
- isocitrate + NADP(+) => 2-oxoglutarate + carbon dioxide + NADPH in the cytoplasm. isocitrate dehydrogenase (NADP) (EC 1.1.1.42), encoded by IDP2.
- 2-oxoglutarate + carbon dioxide + NADPH => isocitrate + NADP(+) in the cytoplasm. isocitrate dehydrogenase (NADP) (reversible) (EC 1.1.1.42), encoded by IDP2.
- coenzyme A + ATP + laurate => lauroyl-CoA + AMP + diphosphate in the endoplasmic reticulum membrane. fatty-acid--CoA ligase (dodecanoate), ER membrane (EC 6.2.1.3), encoded by FAA1.
- lauroyl-CoA + AMP + diphosphate => coenzyme A + ATP + laurate in the endoplasmic reticulum membrane. fatty-acid--CoA ligase (dodecanoate), ER membrane (reversible) (EC 6.2.1.3), encoded by FAA1.
- coenzyme A + ATP + myristate => myristoyl-CoA + AMP + diphosphate in the endoplasmic reticulum membrane. fatty-acid--CoA ligase (tetradecanoate), ER membrane (EC 6.2.1.3), encoded by FAA4 or FAA1.
- myristoyl-CoA + AMP + diphosphate => coenzyme A + ATP + myristate in the endoplasmic reticulum membrane. fatty-acid--CoA ligase (tetradecanoate), ER membrane (reversible) (EC 6.2.1.3), encoded by FAA4 or FAA1.
- coenzyme A + ATP + palmitate => palmitoyl-CoA + AMP + diphosphate in the endoplasmic reticulum membrane. fatty-acid--CoA ligase (hexadecanoate), ER membrane (EC 6.2.1.3), encoded by FAA4 or FAA1.
- palmitoyl-CoA + AMP + diphosphate => coenzyme A + ATP + palmitate in the endoplasmic reticulum membrane. fatty-acid--CoA ligase (hexadecanoate), ER membrane (reversible) (EC 6.2.1.3), encoded by FAA4 or FAA1.
- coenzyme A + ATP + palmitoleate => palmitoleoyl-CoA(4-) + AMP + diphosphate in the endoplasmic reticulum membrane. fatty-acid--CoA ligase (hexadecenoate), ER membrane (EC 6.2.1.3), encoded by FAA4 or FAA1.
- palmitoleoyl-CoA(4-) + AMP + diphosphate => coenzyme A + ATP + palmitoleate in the endoplasmic reticulum membrane. fatty-acid--CoA ligase (hexadecenoate), ER membrane (reversible) (EC 6.2.1.3), encoded by FAA4 or FAA1.
- coenzyme A + ATP + stearate => stearoyl-CoA + AMP + diphosphate in the endoplasmic reticulum membrane. fatty-acid--CoA ligase (octadecanoate), ER membrane (EC 6.2.1.3), encoded by FAA4 or FAA1.
- stearoyl-CoA + AMP + diphosphate => coenzyme A + ATP + stearate in the endoplasmic reticulum membrane. fatty-acid--CoA ligase (octadecanoate), ER membrane (reversible) (EC 6.2.1.3), encoded by FAA4 or FAA1.
- coenzyme A + ATP + oleate => oleoyl-CoA + AMP + diphosphate in the endoplasmic reticulum membrane. fatty-acid--CoA ligase (octadecenoate), ER membrane (EC 6.2.1.3), encoded by FAA4 or FAA1.
- oleoyl-CoA + AMP + diphosphate => coenzyme A + ATP + oleate in the endoplasmic reticulum membrane. fatty-acid--CoA ligase (octadecenoate), ER membrane (reversible) (EC 6.2.1.3), encoded by FAA4 or FAA1.
- coenzyme A + ATP + laurate => diphosphate + AMP + lauroyl-CoA in the lipid particle. fatty-acid--CoA ligase (dodecanoate), lipid particle (EC 6.2.1.3), encoded by FAA1.
- diphosphate + AMP + lauroyl-CoA => coenzyme A + ATP + laurate in the lipid particle. fatty-acid--CoA ligase (dodecanoate), lipid particle (reversible) (EC 6.2.1.3), encoded by FAA1.
- coenzyme A + ATP + myristate => diphosphate + AMP + myristoyl-CoA in the lipid particle. fatty-acid--CoA ligase (tetradecanoate), lipid particle (EC 6.2.1.3), encoded by FAA4 or FAA1.
- diphosphate + AMP + myristoyl-CoA => coenzyme A + ATP + myristate in the lipid particle. fatty-acid--CoA ligase (tetradecanoate), lipid particle (reversible) (EC 6.2.1.3), encoded by FAA4 or FAA1.
- coenzyme A + ATP + palmitate => diphosphate + AMP + palmitoyl-CoA in the lipid particle. fatty-acid--CoA ligase (hexadecanoate), lipid particle (EC 6.2.1.3), encoded by FAA4 or FAA1.
- diphosphate + AMP + palmitoyl-CoA => coenzyme A + ATP + palmitate in the lipid particle. fatty-acid--CoA ligase (hexadecanoate), lipid particle (reversible) (EC 6.2.1.3), encoded by FAA4 or FAA1.
- coenzyme A + ATP + palmitoleate => diphosphate + AMP + palmitoleoyl-CoA(4-) in the lipid particle. fatty-acid--CoA ligase (hexadecenoate), lipid particle (EC 6.2.1.3), encoded by FAA4 or FAA1.
- diphosphate + AMP + palmitoleoyl-CoA(4-) => coenzyme A + ATP + palmitoleate in the lipid particle. fatty-acid--CoA ligase (hexadecenoate), lipid particle (reversible) (EC 6.2.1.3), encoded by FAA4 or FAA1.
- coenzyme A + ATP + stearate => diphosphate + AMP + stearoyl-CoA in the lipid particle. fatty-acid--CoA ligase (octadecanoate), lipid particle (EC 6.2.1.3), encoded by FAA4 or FAA1.
- diphosphate + AMP + stearoyl-CoA => coenzyme A + ATP + stearate in the lipid particle. fatty-acid--CoA ligase (octadecanoate), lipid particle (reversible) (EC 6.2.1.3), encoded by FAA4 or FAA1.
- coenzyme A + ATP + oleate => diphosphate + AMP + oleoyl-CoA in the lipid particle. fatty-acid--CoA ligase (octadecenoate), lipid particle (EC 6.2.1.3), encoded by FAA4 or FAA1.
- diphosphate + AMP + oleoyl-CoA => coenzyme A + ATP + oleate in the lipid particle. fatty-acid--CoA ligase (octadecenoate), lipid particle (reversible) (EC 6.2.1.3), encoded by FAA4 or FAA1.
- ATP + coenzyme A + arachidate => AMP + diphosphate + icosanoyl-CoA in the cell envelope. fatty-acid--CoA ligase (arachidate), cell envelope (EC 6.2.1.3), encoded by FAA3.
- AMP + diphosphate + icosanoyl-CoA => ATP + coenzyme A + arachidate in the cell envelope. fatty-acid--CoA ligase (arachidate), cell envelope (reversible) (EC 6.2.1.3), encoded by FAA3.
- ATP + coenzyme A + behenate => AMP + diphosphate + docosanoyl-CoA in the cell envelope. fatty-acid--CoA ligase (behenate), cell envelope (EC 6.2.1.3), encoded by FAA3.
- AMP + diphosphate + docosanoyl-CoA => ATP + coenzyme A + behenate in the cell envelope. fatty-acid--CoA ligase (behenate), cell envelope (reversible) (EC 6.2.1.3), encoded by FAA3.
- ATP + coenzyme A + lignoceric acid => AMP + diphosphate + tetracosanoyl-CoA in the cell envelope. fatty-acid--CoA ligase (lignoceric acid), cell envelope (EC 6.2.1.3), encoded by FAA3.
- AMP + diphosphate + tetracosanoyl-CoA => ATP + coenzyme A + lignoceric acid in the cell envelope. fatty-acid--CoA ligase (lignoceric acid), cell envelope (reversible) (EC 6.2.1.3), encoded by FAA3.
- ATP + coenzyme A + cerotic acid => AMP + diphosphate + hexacosanoyl-CoA in the cell envelope. fatty-acid--CoA ligase (cerotic acid), cell envelope (EC 6.2.1.3), encoded by FAA3.
- AMP + diphosphate + hexacosanoyl-CoA => ATP + coenzyme A + cerotic acid in the cell envelope. fatty-acid--CoA ligase (cerotic acid), cell envelope (reversible) (EC 6.2.1.3), encoded by FAA3.

Genes: POT1, AGX1, YAT1, YAT2, CAT2, FAA2, IDP2, IDP3, NPY1, FAA1, FAA4, FAA3, ECI1, SPS19, PXA2, PXA1, POX1, CTT1, CTA1, ERG12, IDP1

Subsystem: Peroxisome